Corynebacterium-Pseudopelargi (paromita98/RECONSTRUCTION-OF-GENOME-SCALE-METABOLIC-MODEL): L-arginine degradation VI (arginase 2 pathway)
Organism: Corynebacterium pseudopelargi
8 reactions and 1 gene.

- 2-Oxoglutarate + Ornithine ⇌ L-Glutamate + L-Glutamate5-semialdehyde in the cytosol. L-Ornithine:2-oxo-acid aminotransferase (EC 2.6.1.13), no gene assigned.
- L-Glutamate5-semialdehyde → H2O + H+ + 1-Pyrroline-5-carboxylate in the cytosol. L-glutamate 5-semialdehyde dehydratase (spontaneous), no gene assigned.
- 2 H+ + NADH + 1-Pyrroline-5-carboxylate → NAD + L-Proline in the cytosol. L-Proline:NAD+ 5-oxidoreductase (EC 1.5.1.2), encoded by NZ_CP033898_1_2120443_2119637.
- L-Proline + Ubiquinone-8 → H+ + 1-Pyrroline-5-carboxylate + Ubiquinol-8 in the cytosol. proline oxidase (EC 1.5.1.2), encoded by NZ_CP033898_1_2120443_2119637.
- 2 H+ + NADPH + 1-Pyrroline-5-carboxylate → NADP + L-Proline in the cytosol. L-Proline:NADP+ 5-oxidoreductase (EC 1.5.1.2), encoded by NZ_CP033898_1_2120443_2119637.
- 2-Oxoglutarate + Ornithine → H2O + H+ + L-Glutamate + 3,4-Dihydro-2H-Pyrrole-2-carboxylate in the cytosol. L-ornithine:2-oxoglutarate aminotransferase (EC 2.6.1.13), no gene assigned.
- NAD + trans-4-Hydroxy-L-proline → 2 H+ + NADH + 3-Hydroxy-L-1-pyrroline-5-carboxylate in the cytosol. trans-4-Hydroxy-L-proline:NAD+ 5-oxidoreductase (EC 1.5.1.2), encoded by NZ_CP033898_1_2120443_2119637.
- NADP + trans-4-Hydroxy-L-proline → 2 H+ + NADPH + 3-Hydroxy-L-1-pyrroline-5-carboxylate in the cytosol. trans-4-Hydroxy-L-proline:NADP+ 5-oxidoreductase (EC 1.5.1.2), encoded by NZ_CP033898_1_2120443_2119637.